Lysine biosynthesis - Sneathia vaginalis
KEGG pathway sns00300
Organism: Sneathia vaginalis (Prokaryotes > Bacteria > Fusobacteriota > Sneathia)
The steps and any description are KEGG's general ones. This genome's genes are matched to them by orthology.
Class: Metabolism > Amino acid metabolism

Lysine biosynthesis, acetyl-DAP pathway, aspartate => lysine (module M00525, partly present)
1. L-Aspartate => 4-Phospho-L-aspartate. ATP + L-Aspartate <=> ADP + 4-Phospho-L-aspartate (R00480, EC 2.7.2.4). Catalysed by aspartate kinase: VC03_01440.
2. 4-Phospho-L-aspartate => L-Aspartate 4-semialdehyde. L-Aspartate 4-semialdehyde + Orthophosphate + NADP+ <=> 4-Phospho-L-aspartate + NADPH + H+ (R02291, EC 1.2.1.11). Catalysed by aspartate-semialdehyde dehydrogenase: VC03_01455.
3. L-Aspartate 4-semialdehyde => (2S,4S)-4-Hydroxy-2,3,4,5-tetrahydrodipicolinate. L-Aspartate 4-semialdehyde + Pyruvate <=> (2S,4S)-4-Hydroxy-2,3,4,5-tetrahydrodipicolinate + H2O (R10147, EC 4.3.3.7). Catalysed by 4-hydroxy-tetrahydrodipicolinate synthase: VC03_01445.
4. (2S,4S)-4-Hydroxy-2,3,4,5-tetrahydrodipicolinate => 2,3,4,5-Tetrahydrodipicolinate. 2,3,4,5-Tetrahydrodipicolinate + NAD+ + H2O <=> (2S,4S)-4-Hydroxy-2,3,4,5-tetrahydrodipicolinate + NADH + H+ (R04198, EC 1.17.1.8). Catalysed by 4-hydroxy-tetrahydrodipicolinate reductase: VC03_04420. Alternatively: 2,3,4,5-Tetrahydrodipicolinate + NADP+ + H2O <=> (2S,4S)-4-Hydroxy-2,3,4,5-tetrahydrodipicolinate + NADPH + H+ (R04199, EC 1.17.1.8). Catalysed by 4-hydroxy-tetrahydrodipicolinate reductase: VC03_04420.
5. 2,3,4,5-Tetrahydrodipicolinate => N-Acetyl-L-2-amino-6-oxopimelate. 2,3,4,5-Tetrahydrodipicolinate + Acetyl-CoA + H2O <=> N-Acetyl-L-2-amino-6-oxopimelate + CoA (R04364, EC 2.3.1.89). Catalysed by tetrahydrodipicolinate N-acetyltransferase: VC03_01255.
6. N-Acetyl-L-2-amino-6-oxopimelate => N6-Acetyl-LL-2,6-diaminoheptanedioate. N6-Acetyl-LL-2,6-diaminoheptanedioate + 2-Oxoglutarate <=> N-Acetyl-L-2-amino-6-oxopimelate + L-Glutamate (R04467, EC 2.6.1.-). Catalysed by aminotransferase: VC03_01170.
7. N6-Acetyl-LL-2,6-diaminoheptanedioate <=> LL-2,6-Diaminoheptanedioate. Reaction R02733. No gene is listed for this step.
8. LL-2,6-Diaminoheptanedioate <=> meso-2,6-Diaminoheptanedioate (R02735, EC 5.1.1.7). Catalysed by diaminopimelate epimerase: VC03_01450.
9. meso-2,6-Diaminoheptanedioate => L-Lysine. Reaction R00451. No gene is listed for this step.

Further reactions
- meso-2,6-Diaminoheptanedioate => UDP-N-acetylmuramoyl-L-alanyl-gamma-D-glutamyl-meso-2,6-diaminopimelate. ATP + UDP-N-acetylmuramoyl-L-alanyl-D-glutamate + meso-2,6-Diaminoheptanedioate <=> ADP + Orthophosphate + UDP-N-acetylmuramoyl-L-alanyl-gamma-D-glutamyl-meso-2,6-diaminopimelate (R02788, EC 6.3.2.13). Catalysed by UDP-N-acetylmuramoyl-L-alanyl-D-glutamate--2,6-diaminopimelate ligase: VC03_02015.
- UDP-N-acetylmuramoyl-L-alanyl-gamma-D-glutamyl-meso-2,6-diaminopimelate => UDP-N-acetylmuramoyl-L-alanyl-D-glutamyl-6-carboxy-L-lysyl-D-alanyl-D-alanine. ATP + UDP-N-acetylmuramoyl-L-alanyl-gamma-D-glutamyl-meso-2,6-diaminopimelate + D-Alanyl-D-alanine <=> ADP + Orthophosphate + UDP-N-acetylmuramoyl-L-alanyl-D-glutamyl-6-carboxy-L-lysyl-D-alanyl-D-alanine (R04617, EC 6.3.2.10). Catalysed by UDP-N-acetylmuramoyl-tripeptide--D-alanyl-D-alanine ligase: VC03_00680.

Compounds on the reference map, across all species
Acetyl-CoA; 2-Oxoglutarate; L-Lysine; L-Aspartate; L-Homoserine; 2-Oxoadipate; L-Aspartate 4-semialdehyde; N6-(L-1,3-Dicarboxypropyl)-L-lysine; LL-2,6-Diaminoheptanedioate; meso-2,6-Diaminoheptanedioate; L-2-Aminoadipate; (R)-2-Hydroxybutane-1,2,4-tricarboxylate; 4-Phospho-L-aspartate; L-2-Amino-6-oxoheptanedioate; 2,3,4,5-Tetrahydrodipicolinate; (Z)-But-1-ene-1,2,4-tricarboxylate; L-2-Aminoadipate 6-semialdehyde; N6-Acetyl-LL-2,6-diaminoheptanedioate; N-Succinyl-LL-2,6-diaminoheptanedioate; N-Succinyl-2-L-amino-6-oxoheptanedioate; UDP-N-acetylmuramoyl-L-alanyl-gamma-D-glutamyl-meso-2,6-diaminopimelate; UDP-N-acetylmuramoyl-L-alanyl-D-glutamyl-6-carboxy-L-lysyl-D-alanyl-D-alanine; alpha-Aminoadipoyl-S-acyl enzyme; N-Acetyl-L-2-amino-6-oxopimelate; L-2-Aminoadipate adenylate; Homoisocitrate; L-Pyrrolysine; LysW-gamma-L-alpha-aminoadipate; LysW-gamma-L-alpha-aminoadipyl 6-phosphate; LysW-gamma-L-alpha-aminoadipate 6-semialdehyde; LysW-gamma-L-lysine; (2S,4S)-4-Hydroxy-2,3,4,5-tetrahydrodipicolinate; (2R,3R)-3-Methylornithine; (2R,3R)-3-Methylornithinyl-N6-lysine; (2R,3R)-3-Methylglutamyl-5-semialdehyde-N6-lysine

Related pathways
- Glycolysis / Gluconeogenesis; Citrate cycle (TCA cycle); Alanine, aspartate and glutamate metabolism; Glycine, serine and threonine metabolism; Lysine degradation; Peptidoglycan biosynthesis; Pyruvate metabolism
